L-alanine degradation II (to D-lactate)

Organism: Brassica rapa ssp. Pekinensis
Source: ChinesecabbageCyc enzyme list, placed on PMN pathways by enzyme name (computationally predicted pathway/genome database)

Identifier: ALACAT2-PWY
Pathway class: L-alanine Degradation
Evidence in the reference record: computational

Summary (from the reference record of this pathway):
Summary from MetaCyc: Some anaerobic bacteria can ferment amino acids. [Clostridium] propionicum can ferment L-alanine as shown in this pathway and the associated pathway link. The amino group of L-alanine is transferred to 2-oxoglutarate, resulting in the formation of pyruvate and L-glutamate. 2-oxoglutarate is regenerated by NAD-dependent glutamate dehydrogenase, producing ammonia. pyruvate is reduced to (R)-lactate ((R)-lactate), which is subsequently reduced to propanoate. Pyruvate can also be oxidized to acetate and CO2 [PMID 6586495, 12603323, 11784332]. For information about the full pathway, see L-alanine fermentation to propanoate and acetate.

Reactions in order:
1. L-alanine + 2-oxoglutarate <=> pyruvate + L-glutamate (EC 2.6.1.2; ALANINE-AMINOTRANSFERASE-RXN)
   no enzyme is linked to this step in the database
2. L-glutamate + H2O + NAD+ => 2-oxoglutarate + ammonium + NADH + H+ (EC 1.4.1.2; GLUTAMATE-DEHYDROGENASE-RXN)
   enzyme: NAD-dependent glutamate dehydrogenase, encoded by BRAA10G029780.3.5C, BRAA05G043300.3.5C, BRAA10G022020.3.5C, BRAA01G044610.3.5C, BRAA02G002380.3.5C, BRAA03G003010.3.5C
3. pyruvate + NADH + H+ <=> (R)-lactate + NAD+ (EC 1.1.1.28; DLACTDEHYDROGNAD-RXN)
   no enzyme is linked to this step in the database
   follows step 1

Genes (6): BRAA10G029780.3.5C, BRAA05G043300.3.5C, BRAA10G022020.3.5C, BRAA01G044610.3.5C, BRAA02G002380.3.5C, BRAA03G003010.3.5C
